# beta-Alanine metabolism - Necator americanus (New World hookworm)
KEGG pathway nai00410
Organism: Necator americanus (New World hookworm) (Eukaryotes > Animals > other Ecdysozoa > Nematodes)
Genes are placed on KEGG's reference pathway by orthology. The organism may not use every step.
Class: Metabolism > Metabolism of other amino acids

Pyrimidine degradation, uracil => beta-alanine, thymine => 3-aminoisobutanoate (module M00046, complete in this genome):
1. Uracil <=> 5,6-Dihydrouracil. 5,6-Dihydrouracil + NADP+ <=> Uracil + NADPH + H+ (R00978, EC 1.3.1.2). Catalysed by dihydropyrimidine dehydrogenase (NADP+): NECAME_11849.
2. 5,6-Dihydrouracil <=> 3-Ureidopropionate. 5,6-Dihydrouracil + H2O <=> 3-Ureidopropionate (R02269, EC 3.5.2.2). Catalysed by dihydropyrimidinase: NECAME_16271.
3. 3-Ureidopropionate <=> beta-Alanine. 3-Ureidopropionate + H2O <=> beta-Alanine + CO2 + Ammonia (R00905, EC 3.5.1.6). Catalysed by beta-ureidopropionase: NECAME_02159, NECAME_11012.
4. New starting compound: Thymine => (R)-5,6-Dihydrothymine. (R)-5,6-Dihydrothymine + NADP+ <=> Thymine + NADPH + H+ (R01415, EC 1.3.1.2). Catalysed by dihydropyrimidine dehydrogenase (NADP+): NECAME_11849.
5. (R)-5,6-Dihydrothymine => (R)-3-Ureidoisobutyrate. (R)-5,6-Dihydrothymine + H2O <=> (R)-3-Ureidoisobutyrate (R03055, EC 3.5.2.2). Catalysed by dihydropyrimidinase: NECAME_16271.
6. (R)-3-Ureidoisobutyrate => (R)-3-Amino-2-methylpropanoate. (R)-3-Ureidoisobutyrate + H2O <=> (R)-3-Amino-2-methylpropanoate + CO2 + Ammonia (R04666, EC 3.5.1.6). Catalysed by beta-ureidopropionase: NECAME_02159, NECAME_11012.

Malonate semialdehyde pathway, propanoyl-CoA => acetyl-CoA (module M00013, partly present):
1. Propanoyl-CoA <=> Propenoyl-CoA. Propanoyl-CoA + Oxygen <=> Propenoyl-CoA + Hydrogen peroxide (R12356, EC 1.3.3.6). Catalysed by acyl-CoA oxidase: NECAME_12257.
2. Propenoyl-CoA <=> 3-Hydroxypropionyl-CoA. 3-Hydroxypropionyl-CoA <=> Propenoyl-CoA + H2O (R03045, EC 4.2.1.17). Catalysed by enoyl-CoA hydratase: NECAME_01655; enoyl-CoA hydratase / long-chain 3-hydroxyacyl-CoA dehydrogenase: NECAME_01330.
3. 3-Hydroxypropionyl-CoA <=> 3-Hydroxypropanoate. 3-Hydroxypropanoate + CoA <=> 3-Hydroxypropionyl-CoA + H2O (R03158, EC 3.1.2.4). Catalysed by 3-hydroxyisobutyryl-CoA hydrolase: NECAME_10393.
4. 3-Hydroxypropanoate <=> 3-Oxopropanoate. Reaction R01608. No gene is listed for this step.
5. 3-Oxopropanoate => Acetyl-CoA. 3-Oxopropanoate + CoA + NAD+ <=> Acetyl-CoA + CO2 + NADH + H+ (R00705, EC 1.2.1.18, 1.2.1.27). Catalysed by malonate-semialdehyde dehydrogenase (acetylating) / methylmalonate-semialdehyde dehydrogenase: NECAME_06519. Alternatively: 3-Oxopropanoate + CoA + NADP+ <=> Acetyl-CoA + CO2 + NADPH + H+ (R00706, EC 1.2.1.18). Catalysed by malonate-semialdehyde dehydrogenase (acetylating) / methylmalonate-semialdehyde dehydrogenase: NECAME_06519.

Further reactions:
beta-Alanine <=> 3-Oxopropanoate. beta-Alanine + 2-Oxoglutarate <=> 3-Oxopropanoate + L-Glutamate (R00908, EC 2.6.1.19). Catalysed by 4-aminobutyrate aminotransferase / (S)-3-amino-2-methylpropionate transaminase: NECAME_07346.
Carnosine => beta-Alanine + L-Histidine. Carnosine + H2O <=> beta-Alanine + L-Histidine (R01166, EC 3.4.13.18). Catalysed by cytosolic nonspecific dipeptidase: NECAME_06866, NECAME_13889.
L-Aspartate => beta-Alanine. L-Aspartate <=> beta-Alanine + CO2 (R00489, EC 4.1.1.15). Catalysed by glutamate decarboxylase: NECAME_17446.
Malonyl-CoA => Acetyl-CoA. Malonyl-CoA <=> Acetyl-CoA + CO2 (R00233, EC 4.1.1.9). Catalysed by malonyl-CoA decarboxylase: NECAME_07438.
3-Aminopropanal => beta-Alanine. 3-Aminopropanal + NAD+ + H2O <=> beta-Alanine + NADH + H+ (R00904, EC 1.2.1.3). Catalysed by aldehyde dehydrogenase (NAD+): NECAME_03718, NECAME_12145; aldehyde dehydrogenase family 9 member A1: NECAME_04500, NECAME_09317; aldehyde dehydrogenase family 7 member A1: NECAME_04408.
4-Aminobutyraldehyde => 4-Aminobutanoate. 4-Aminobutyraldehyde + NAD+ + H2O <=> 4-Aminobutanoate + NADH + H+ (R02549, EC 1.2.1.3). Catalysed by aldehyde dehydrogenase (NAD+): NECAME_03718, NECAME_12145; aldehyde dehydrogenase family 9 member A1: NECAME_04500, NECAME_09317; aldehyde dehydrogenase family 7 member A1: NECAME_04408.

Modules complete in this genome:
Pyrimidine degradation, uracil => beta-alanine, thymine => 3-aminoisobutanoate (M00046)
